Nitrogen metabolism in Trichophyton violaceum

Class: Energy metabolism. Proteins placed by automatic annotation (unreviewed entries).

Member: glutamate synthase (NADH) (EC 1.4.1.14). Genes: A7D00_2079 (A0A178FNH2)
  2 L-glutamate + NAD(+) = L-glutamine + 2-oxoglutarate + NADH + H(+) [RHEA:13753]
